LPS lipid A biosynthesis in Streptomyces dangxiongensis

Class: Bacterial outer membrane biogenesis. Proteins placed by automatic annotation (unreviewed entries).

Member: UDP-N-acetylglucosamine diphosphorylase (EC 2.7.7.23); glucosamine-1-phosphate N-acetyltransferase (EC 2.3.1.157). Genes: glmU (D9753_20840, A0A3G2JF04)
  N-acetyl-alpha-D-glucosamine 1-phosphate + UTP + H(+) = UDP-N-acetyl-alpha-D-glucosamine + diphosphate [RHEA:13509]
  alpha-D-glucosamine 1-phosphate + acetyl-CoA = N-acetyl-alpha-D-glucosamine 1-phosphate + CoA + H(+) [RHEA:13725]
